AGORA2 Bifidobacterium animalis RH: Glycolysis/gluconeogenesis
Organism: Bifidobacterium animalis RH
18 reactions and 17 genes.

1. alcohol dehydrogenase (ethanol), EC 1.1.1.1, 1.1.1.71
   Ethanol + NAD+ ⇌ Acetaldehyde + H+ + NADH  (cytosol)
   Genes: Bifidobacterium_animalis_RH__.RAST.CDS.391 or Bifidobacterium_animalis_RH__.RAST.CDS.123

2. Enolase, EC 4.2.1.11
   D-Glycerate 2-phosphate ⇌ H2O + Phosphoenolpyruvate  (cytosol)
   Genes: Bifidobacterium_animalis_RH__.RAST.CDS.1023

3. Pyruvate Kinase, EC 2.7.1.40
   ADP + H+ + Phosphoenolpyruvate → ATP + Pyruvate  (cytosol)
   Genes: Bifidobacterium_animalis_RH__.RAST.CDS.990

4. L-Lactate Dehydrogenase, EC 1.1.1.27
   L-lactate + NAD+ ⇌ H+ + NADH + Pyruvate  (cytosol)
   Genes: Bifidobacterium_animalis_RH__.RAST.CDS.1226 or Bifidobacterium_animalis_RH__.RAST.CDS.333

5. glucose-1-phosphate adenylyltransferase, EC 2.7.7.27
   ATP + D-Glucose 1-phosphate + H+ → ADP alpha-D-glucoside(2-) + Diphosphate  (cytosol)
   Genes: Bifidobacterium_animalis_RH__.RAST.CDS.919 and unknown gene

6. Hexokinase (D-Glucose:ATP), EC 2.7.1.1, 2.7.1.2
   ATP + D-glucose → ADP + D-Glucose 6-phosphate + H+  (cytosol)

7. alpha-D-Glucose 6-phosphate ketol-isomerase, EC 5.3.1.9
   D-Glucose 6-phosphate ⇌ beta-D-glucose 6-phosphate  (cytosol)
   Genes: Bifidobacterium_animalis_RH__.RAST.CDS.301

8. beta-D-Glucose 6-phosphate ketol-isomerase, EC 5.3.1.9
   beta-D-glucose 6-phosphate ⇌ D-Fructose 6-phosphate  (cytosol)
   Genes: Bifidobacterium_animalis_RH__.RAST.CDS.301

9. Phosphofructokinase, EC 2.7.1.11
   ATP + D-Fructose 6-phosphate → ADP + D-Fructose 1,6-bisphosphate + H+  (cytosol)

10. Fructose-Bisphosphate Aldolase, EC 4.1.2.13
   D-Fructose 1,6-bisphosphate ⇌ Dihydroxyacetone phosphate + Glyceraldehyde 3-phosphate  (cytosol)
   Genes: Bifidobacterium_animalis_RH__.RAST.CDS.127

11. Triose-Phosphate Isomerase, EC 5.3.1.1
   Dihydroxyacetone phosphate ⇌ Glyceraldehyde 3-phosphate  (cytosol)
   Genes: Bifidobacterium_animalis_RH__.RAST.CDS.854

12. Glyceraldehyde-3-Phosphate Dehydrogenase, EC 1.2.1.12, 1.2.1.59
   Glyceraldehyde 3-phosphate + NAD+ + phosphate ⇌ 3-Phospho-D-glyceroyl phosphate + H+ + NADH  (cytosol)
   Genes: Bifidobacterium_animalis_RH__.RAST.CDS.1170

13. Phosphoglycerate Kinase, EC 2.7.2.3
   3-Phospho-D-glycerate + ATP ⇌ 3-Phospho-D-glyceroyl phosphate + ADP  (cytosol)
   Genes: Bifidobacterium_animalis_RH__.RAST.CDS.855

14. Glucose-6-Phosphate Isomerase, EC 5.3.1.9
   D-Glucose 6-phosphate ⇌ D-Fructose 6-phosphate  (cytosol)
   Genes: Bifidobacterium_animalis_RH__.RAST.CDS.301

15. Phosphoglucomutase, EC 5.4.2.2, 5.4.2.5, 5.4.2.8
   D-Glucose 1-phosphate ⇌ D-Glucose 6-phosphate  (cytosol)
   Genes: Bifidobacterium_animalis_RH__.RAST.CDS.438 or Bifidobacterium_animalis_RH__.RAST.CDS.1006

16. pyruvate dehydrogenase (dihydrolipoamide dehydrogenase), EC 1.8.1.4
   dihydrolipoamide + NAD+ → H+ + lipoamide + NADH  (cytosol)
   Genes: Bifidobacterium_animalis_RH__.RAST.CDS.716

17. Phosphofructokinase, EC 2.7.1.11
   ATP + D-Tagatose 6-phosphate → ADP + H+ + D-Tagatose 1,6-biphosphate  (cytosol)

18. Phosphoglycerate Mutase, EC 5.4.2.1, 5.4.2.11, 5.4.2.12
   D-Glycerate 2-phosphate ⇌ 3-Phospho-D-glycerate  (cytosol)
   Genes: Bifidobacterium_animalis_RH__.RAST.CDS.759 or Bifidobacterium_animalis_RH__.RAST.CDS.458